A KEGG organism pathway
Organism: Colias croceus (clouded yellow) (Eukaryotes > Animals > Insects > Lepidoptera)
Derived from the reference map by orthology, which does not show that the pathway is active here.

Reaction sequence 1:
Step 1: L-Glutamate => 4-Aminobutanoate. L-Glutamate <=> 4-Aminobutanoate + CO2 (R00261, EC 4.1.1.15). Catalysed by glutamate decarboxylase: Gad1 (123704013).
Step 2: 4-Aminobutanoate <=> Succinate semialdehyde. 4-Aminobutanoate + 2-Oxoglutarate <=> Succinate semialdehyde + L-Glutamate (R01648, EC 2.6.1.19). Catalysed by 4-aminobutyrate aminotransferase / (S)-3-amino-2-methylpropionate transaminase: Gabat (123691303).
Step 3: Succinate semialdehyde => Succinate. Succinate semialdehyde + NAD+ + H2O <=> Succinate + NADH + H+ (R00713, EC 1.2.1.24). Catalysed by succinate-semialdehyde dehydrogenase: Ssadh (123697014).

Reaction sequence 2 (genes listed for only part of it):
Step 1: Acetyl-CoA <=> Acetoacetyl-CoA. 2 Acetyl-CoA <=> CoA + Acetoacetyl-CoA (R00238, EC 2.3.1.9). Catalysed by acetyl-CoA C-acetyltransferase: Acat1 (123697006), 123700077, 123700078.
Step 2: Acetoacetyl-CoA + Acetyl-CoA => (S)-3-Hydroxy-3-methylglutaryl-CoA. (S)-3-Hydroxy-3-methylglutaryl-CoA + CoA <=> Acetyl-CoA + H2O + Acetoacetyl-CoA (R01978, EC 2.3.3.10). Catalysed by hydroxymethylglutaryl-CoA synthase: Hmg-s (123698902).
Step 3: (S)-3-Hydroxy-3-methylglutaryl-CoA => Acetoacetate + Acetyl-CoA. (S)-3-Hydroxy-3-methylglutaryl-CoA <=> Acetyl-CoA + Acetoacetate (R01360, EC 4.1.3.4). Catalysed by hydroxymethylglutaryl-CoA lyase: Hmgc (123693446).
Step 4: Acetoacetate <=> (R)-3-Hydroxybutanoate. (R)-3-Hydroxybutanoate + NAD+ <=> Acetoacetate + NADH + H+ (R01361, EC 1.1.1.30). Catalysed by 3-hydroxybutyrate dehydrogenase: sro (123695476), 123697084.
Step 5: From the product of step 3: Acetoacetate => Acetone. Reaction R01366. No gene is listed for this step.

Further reactions:
Acetoacetate <=> Acetoacetyl-CoA. Succinyl-CoA + Acetoacetate <=> Succinate + Acetoacetyl-CoA (R00410, EC 2.8.3.5). Catalysed by 3-oxoacid CoA-transferase: SCOT (123692748).
Butanoyl-CoA => Crotonoyl-CoA. Butanoyl-CoA + FAD <=> FADH2 + Crotonoyl-CoA (R01175, EC 1.3.8.1). Catalysed by butyryl-CoA dehydrogenase: Arc42 (123700180).
Crotonoyl-CoA <=> (S)-3-Hydroxybutanoyl-CoA. (S)-3-Hydroxybutanoyl-CoA <=> Crotonoyl-CoA + H2O (R03026, EC 4.2.1.17). Catalysed by enoyl-CoA hydratase: Echs1 (123695758); enoyl-CoA hydratase / long-chain 3-hydroxyacyl-CoA dehydrogenase: Mtpalpha (123706116).
(S)-3-Hydroxybutanoyl-CoA <=> Acetoacetyl-CoA. (S)-3-Hydroxybutanoyl-CoA + NAD+ <=> Acetoacetyl-CoA + NADH + H+ (R01975, EC 1.1.1.35). Catalysed by 3-hydroxyacyl-CoA dehydrogenase: 123697929, 3HCD (123698145).
2-Oxoglutarate => 2-Hydroxyglutarate. 2-Hydroxyglutarate + FAD <=> 2-Oxoglutarate + FADH2 (R03534, EC 1.1.99.2). Catalysed by 2-hydroxyglutarate dehydrogenase: L2HGDH (123693805).

Compounds on the reference map, across all species:
Pyruvate; Acetyl-CoA; L-Glutamate; 2-Oxoglutarate; Succinate; Succinyl-CoA; Fumarate; Methanol; Butanoyl-CoA; Acetoacetate; Acetone; Succinate semialdehyde; Butanoic acid; Acetoacetyl-CoA; 4-Aminobutanoate; (S)-3-Hydroxy-3-methylglutaryl-CoA; (R)-Malate; Diacetyl; (R)-Acetoin; Crotonoyl-CoA; 4-Hydroxybutanoic acid; (R)-3-Hydroxybutanoate; (S)-3-Hydroxybutanoyl-CoA; Maleic acid; Butanal; (S)-Acetoin; Propan-2-ol; Vinylacetyl-CoA; Glutaconyl-1-CoA; Butanoylphosphate; 2-Hydroxyglutarate; (R,R)-Butane-2,3-diol; (S,S)-Butane-2,3-diol; 2-Hydroxyglutaryl-CoA; (R)-3-Hydroxybutanoyl-CoA; (R)-3-((R)-3-Hydroxybutanoyloxy)butanoate; (S)-2-Acetolactate; 1-Butanol; Poly-beta-hydroxybutyrate; 3-Butynoate; 3-Butyn-1-al; 3-Butyn-1-ol; 4-Hydroxybutyryl-CoA; Methyl acetate; meso-2,3-Butanediol; Propane; Butane

The pathway described above: Butanoate metabolism - Colias croceus (clouded yellow)
KEGG pathway ccrc00650
Class: Metabolism > Carbohydrate metabolism

Modules complete in this genome:
GABA (gamma-Aminobutyrate) shunt (M00027)

Related pathways:
Glycolysis / Gluconeogenesis; Citrate cycle (TCA cycle); Alanine, aspartate and glutamate metabolism; Arginine and proline metabolism; Pyruvate metabolism; Vitamin B6 metabolism
